Organism: Eragrostis curvula
Source: MapMan bin assignment (PLAZA 5.0)

Zeaxanthin epoxidase (1):
EJB05_37777

Neoxanthin synthase (1):
EJB05_31777

Neoxanthin cofactor (1):
EJB05_23871

Neoxanthin cleavage protein (2):
EJB05_47058, EJB05_00303

Xanthoxin oxidase (1):
EJB05_03895

Xanthoxin oxidase molybdopterin sulfurase (1):
EJB05_41905

Aldehyde oxidase (11):
EJB05_04127, EJB05_13089, EJB05_13080, EJB05_04128, EJB05_04131, EJB05_13038, EJB05_15045, EJB05_04130, EJB05_04108, EJB05_04129, EJB05_13088

MapMan bin: Phytohormone action > abscisic acid > biosynthesis
Identifier: 11.1.1
Parent bin: Phytohormone action > abscisic acid
Child terms with annotated genes: Phytohormone action > abscisic acid > biosynthesis > zeaxanthin epoxidase (ABA1) (1); Phytohormone action > abscisic acid > biosynthesis > neoxanthin synthase (ABA4) (1); Phytohormone action > abscisic acid > biosynthesis > neoxanthin biosynthesis cofactor (NXD1) (1); Phytohormone action > abscisic acid > biosynthesis > neoxanthin cleavage protein (2); Phytohormone action > abscisic acid > biosynthesis > xanthoxin oxidase (ABA2) (1); Phytohormone action > abscisic acid > biosynthesis > xanthoxin oxidase molybdopterin sulfurase (ABA3) (1); Phytohormone action > abscisic acid > biosynthesis > abscisic aldehyde oxidase (11)
